One subsystem of EMBL GEMs Aureimonas altamirensis DSM 21988, a genome-scale metabolic model of Aureimonas altamirensis DSM 21988: 10 reactions and 19 genes.
The model file names no subsystems; reactions are grouped by the subsystem or pathway that their identifiers have in BiGG, VMH, KEGG or MetaCyc, so a group may be only a fragment of its pathway.

1. Alanyl aminopeptidase (cys-gly), EC 3.4.13.18
   Cys-Gly + H2O -> L-Cysteine + Glycine  (cytosol)
   Genes: WP_060599824.1 or WP_060600925.1 or WP_060601703.1

2. Cysteine synthase  Thiosulfate, EC 2.5.1.47, 2.5.1.49, 4.2.99.8
   O-Acetyl-L-serine + Reduced thioredoxin + Thiosulfate <-> Acetate + L-Cysteine + H+ + Sulfite + Oxidized thioredoxin  (cytosol)

3. Cysteine Desulfhydrase, EC 4.4.1.8
   L-Cysteine + H2O -> Hydrogen sulfide + Ammonium + Pyruvate  (cytosol)
   Genes: WP_082646774.1 or WP_082646914.1

4. Cysteine synthase, EC 2.5.1.65
   O-Acetyl-L-serine + Hydrogen sulfide -> Acetate + L-Cysteine + H+  (cytosol)
   Genes: WP_060601582.1 or WP_073469381.1

5. Sulfate adenyltransferase, EC 2.7.7.4
   ATP + GTP + H2O + Sulfate -> Adenosine 5'-phosphosulfate + GDP + Phosphate + Diphosphate  (cytosol)
   Genes: WP_060605534.1 or (WP_060609088.1 and WP_060609091.1)

6. Adenylyl-sulfate kinase, EC 2.7.1.25
   Adenosine 5'-phosphosulfate + ATP -> ADP + H+ + 3'-Phosphoadenylyl sulfate  (cytosol)
   Genes: WP_060608467.1

7. Phosphoadenylyl-sulfate reductase (thioredoxin), EC 1.8.4.8
   3'-Phosphoadenylyl sulfate + Reduced thioredoxin -> 2 H+ + Adenosine 3',5'-bisphosphate + Sulfite + Oxidized thioredoxin  (cytosol)
   Genes: WP_060608862.1

8. 3',5'-bisphosphate nucleotidase, EC 3.1.3.7
   H2O + Adenosine 3',5'-bisphosphate -> AMP + Phosphate  (cytosol)
   Genes: WP_060603417.1 or WP_060607164.1

9. Phosphoadenylyl-sulfate reductase (glutaredoxin), EC 1.8.4.8
   Glutaredoxin (reduced) + 3'-Phosphoadenylyl sulfate -> Glutaredoxin (oxidized) + 2 H+ + Adenosine 3',5'-bisphosphate + Sulfite  (cytosol)
   Genes: WP_060600718.1 or WP_060605660.1

10. Serine O-acetyltransferase, EC 2.3.1.30
   Acetyl-CoA + L-Serine <-> O-Acetyl-L-serine + CoA  (cytosol)
   Genes: WP_060600822.1 or WP_060601205.1 or WP_060601875.1

Genes: WP_060608467.1, WP_060599824.1, WP_060600925.1, WP_060601703.1, WP_060603417.1, WP_060607164.1, WP_082646774.1, WP_082646914.1, WP_060601582.1, WP_073469381.1, WP_060608862.1, WP_060600718.1, WP_060605660.1, WP_060605534.1, WP_060609088.1, WP_060609091.1, WP_060600822.1, WP_060601205.1, WP_060601875.1

Subsystem: Cysteine Metabolism